# Chromatin organisation > post-translational histone modification > histone lysine methylation > class-I histone methyltransferase activities > PRC2 histone methylation complex > associated protein factors > chromatin-silencing modulator (ALP1)

Organism: Brassica rapa
Source: MapMan bin assignment (PLAZA 5.0)

Genes assigned to this bin (1):
- BraA04t15734Z

Identifier: 12.3.3.2.1.2.4
Parent bin: Chromatin organisation > post-translational histone modification > histone lysine methylation > class-I histone methyltransferase activities > PRC2 histone methylation complex > associated protein factors
